Organism: Candidatus Neomicrothrix parvicella RN1. Proteins placed by automatic annotation (unreviewed entries).

Sub-pathway: UDP from UMP (UMPK route)
Step 1 of 1: UMP kinase (EC 2.7.4.22). Genes: pyrH (BN381_330053, R4Z021)
  UMP + ATP = UDP + ADP [RHEA:24400]

Sub-pathway: CTP from UDP
Step 2 of 2: CTP synthase (glutamine hydrolyzing) (EC 6.3.4.2). Genes: pyrG (BN381_290083, R4YYR5)
  UTP + L-glutamine + ATP + H2O = CTP + L-glutamate + ADP + phosphate + 2 H(+) [RHEA:26426]
  UTP + NH4(+) + ATP = CTP + ADP + phosphate + 2 H(+) [RHEA:16597]
  L-glutamine + H2O = L-glutamate + NH4(+) [RHEA:15889]

Pathway: CTP biosynthesis via de novo pathway (pyrimidine metabolism) in Candidatus Neomicrothrix parvicella RN1.
